Pathway: Arginine biosynthesis - Deinococcus soli (ex Cha et al. 2016)
KEGG pathway dch00220
Organism: Deinococcus soli (ex Cha et al. 2016) (Prokaryotes > Bacteria > Deinococcota > Deinococcus)
Projected from a reference pathway through KEGG orthologs, so not all of it need apply to this organism.
Class: Metabolism > Amino acid metabolism

Arginine biosynthesis, ornithine => arginine (module M00844, complete in this genome)
1) Carbamoyl phosphate + L-Ornithine => L-Citrulline. Carbamoyl phosphate + L-Ornithine <=> Orthophosphate + L-Citrulline (R01398, EC 2.1.3.3). Catalysed by ornithine carbamoyltransferase: SY84_04190.
2) L-Citrulline + L-Aspartate => N-(L-Arginino)succinate. ATP + L-Citrulline + L-Aspartate <=> AMP + Diphosphate + N-(L-Arginino)succinate (R01954, EC 6.3.4.5). Catalysed by argininosuccinate synthase: SY84_09800.
3) N-(L-Arginino)succinate => L-Arginine + Fumarate. N-(L-Arginino)succinate <=> Fumarate + L-Arginine (R01086, EC 4.3.2.1). Catalysed by argininosuccinate lyase: SY84_09820.

Ornithine-ammonia cycle (module M00978, partly present)
1) Ammonia => L-Glutamine. ATP + L-Glutamate + Ammonia <=> ADP + Orthophosphate + L-Glutamine (R00253, EC 6.3.1.2). Catalysed by glutamine synthetase: SY84_14330, SY84_14335.
2) L-Glutamine => Carbamoyl phosphate. 2 ATP + L-Glutamine + HCO3- + H2O <=> 2 ADP + Orthophosphate + L-Glutamate + Carbamoyl phosphate (R00575, EC 6.3.5.5). Catalysed by carbamoyl-phosphate synthase large subunit: carB (SY84_09765); carbamoyl-phosphate synthase small subunit: SY84_09845.
3) Carbamoyl phosphate => L-Citrulline. Reaction R01398 (SY84_04190), as in step 1 of module M00844.
4) L-Citrulline => N-(L-Arginino)succinate. Reaction R01954 (SY84_09800), as in step 2 of module M00844.
5) N-(L-Arginino)succinate => L-Arginine. Reaction R01086 (SY84_09820), as in step 3 of module M00844.
6) L-Arginine => CO2 + Ammonia. Reaction R13308. No gene is listed for this step.

Ornithine biosynthesis, glutamate => ornithine (module M00028, partly present)
1) L-Glutamate => N-Acetyl-L-glutamate. Acetyl-CoA + L-Glutamate <=> CoA + N-Acetyl-L-glutamate (R00259, EC 2.3.1.1). Catalysed by amino-acid N-acetyltransferase: SY84_09835; glutamate N-acetyltransferase / amino-acid N-acetyltransferase: SY84_14865.
2) N-Acetyl-L-glutamate => N-Acetyl-L-glutamate 5-phosphate. ATP + N-Acetyl-L-glutamate <=> ADP + N-Acetyl-L-glutamate 5-phosphate (R02649, EC 2.7.2.8). Catalysed by acetylglutamate kinase: SY84_12075.
3) N-Acetyl-L-glutamate 5-phosphate => N-Acetyl-L-glutamate 5-semialdehyde. N-Acetyl-L-glutamate 5-semialdehyde + Orthophosphate + NADP+ <=> N-Acetyl-L-glutamate 5-phosphate + NADPH + H+ (R03443, EC 1.2.1.38). Catalysed by N-acetyl-gamma-glutamyl-phosphate reductase: SY84_04180.
4) N-Acetyl-L-glutamate 5-semialdehyde => N-Acetylornithine. Reaction R02283. No gene is listed for this step.
5) N-Acetylornithine <=> L-Ornithine. N-Acetylornithine + L-Glutamate <=> L-Ornithine + N-Acetyl-L-glutamate (R02282, EC 2.3.1.35). Catalysed by glutamate N-acetyltransferase / amino-acid N-acetyltransferase: SY84_14865.

Ornithine biosynthesis, mediated by LysW, glutamate => ornithine (module M00763, partly present)
1) L-Glutamate => LysW-L-glutamate. Reaction R10929. No gene is listed for this step.
2) LysW-L-glutamate => LysW-L-glutamyl 5-phosphate. LysW-L-glutamate + ATP <=> LysW-L-glutamyl 5-phosphate + ADP (R10930, EC 2.7.2.19). Catalysed by [amino group carrier protein]-L-2-aminoadipate/L-glutamate 6-kinase: SY84_15465.
3) LysW-L-glutamyl 5-phosphate => LysW-L-glutamate 5-semialdehyde. LysW-L-glutamyl 5-phosphate + NADPH + H+ <=> LysW-L-glutamate 5-semialdehyde + NADP+ + Orthophosphate (R10931, EC 1.2.1.106). Catalysed by [amino group carrier protein]-6-phospho-L-2-aminoadipate/5-phospho-L-glutamate reductase: SY84_01780.
4) LysW-L-glutamate 5-semialdehyde => LysW-L-ornithine. LysW-L-glutamate 5-semialdehyde + L-Glutamate <=> LysW-L-ornithine + 2-Oxoglutarate (R10932, EC 2.6.1.-). Catalysed by [amino-group carrier protein]-gamma-(L-lysyl/L-ornithyl)-L-glutamate aminotransferase: SY84_01295.
5) LysW-L-ornithine => L-Ornithine. LysW-L-ornithine + H2O <=> L-Ornithine + alpha-Aminoadipate carrier protein LysW (R10933, EC 3.5.1.132). Catalysed by [amino group carrier protein]-lysine/ornithine hydrolase: SY84_06565.

Further reactions
- L-Arginine => L-Ornithine + Urea. L-Arginine + H2O <=> L-Ornithine + Urea (R00551, EC 3.5.3.1). Catalysed by arginase: SY84_11355.
- L-Glutamate <=> Ammonia. L-Glutamate + NAD+ + H2O <=> 2-Oxoglutarate + Ammonia + NADH + H+ (R00243, EC 1.4.1.3). Catalysed by glutamate dehydrogenase (NAD(P)+): SY84_10835, SY84_10840.
- L-Glutamate <=> Ammonia. L-Glutamate + NADP+ + H2O <=> 2-Oxoglutarate + Ammonia + NADPH + H+ (R00248, EC 1.4.1.3). Catalysed by glutamate dehydrogenase (NAD(P)+): SY84_10835, SY84_10840.
- L-Arginine <=> L-Citrulline. 2 L-Arginine + 3 Reduced flavodoxin + 4 Oxygen <=> 2 L-Citrulline + 2 Nitric oxide + 3 Oxidized flavodoxin + 4 H2O (R11711, EC 1.14.14.47). Catalysed by nitric-oxide synthase, bacterial: SY84_09620.
- L-Glutamine => Ammonia. L-Glutamine + H2O <=> L-Glutamate + Ammonia (R00256, EC 3.5.1.2, 6.3.5.5). Catalysed by carbamoyl-phosphate synthase large subunit: carB; carbamoyl-phosphate synthase small subunit: SY84_09845; phosphoribosylformylglycinamidine synthase subunit PurQ / glutaminase: SY84_10530.
- 2-Oxoglutarate => L-Glutamate. L-Aspartate + 2-Oxoglutarate <=> Oxaloacetate + L-Glutamate (R00355, EC 2.6.1.1). Catalysed by aspartate aminotransferase: SY84_02730; aspartate aminotransferase: SY84_12470.

Compounds on the reference map, across all species
CO2; Ammonia; L-Glutamate; 2-Oxoglutarate; L-Aspartate; L-Arginine; L-Glutamine; L-Ornithine; Urea; Fumarate; Carbamoyl phosphate; L-Citrulline; N-Acetylornithine; N-Acetyl-L-glutamate; Urea-1-carboxylate; N-Acetyl-L-glutamate 5-semialdehyde; N-(L-Arginino)succinate; N-Acetyl-L-glutamate 5-phosphate; N-Acetyl-L-citrulline; LysW-L-glutamate; LysW-L-glutamyl 5-phosphate; LysW-L-glutamate 5-semialdehyde; LysW-L-ornithine

Modules complete in this genome
- Arginine biosynthesis, ornithine => arginine (M00844)

Related pathways
- Citrate cycle (TCA cycle); Pyrimidine metabolism; Alanine, aspartate and glutamate metabolism; Arginine and proline metabolism; D-Amino acid metabolism; Nitrogen metabolism
